Glycolysis in Fervidicola ferrireducens

Class: Carbohydrate degradation. Proteins placed by automatic annotation (unreviewed entries).

Sub-pathway: D-glyceraldehyde 3-phosphate and glycerone phosphate from D-glucose
Step 3 of 4: 6-phosphofructokinase (EC 2.7.1.11). Genes: pfkA (AN618_03250, A0A140LDE4)
  beta-D-fructose 6-phosphate + ATP = beta-D-fructose 1,6-bisphosphate + ADP + H(+) [RHEA:16109]

Sub-pathway: D-glyceraldehyde 3-phosphate from glycerone phosphate
Step 1 of 1: triose-phosphate isomerase (EC 5.3.1.1). Genes: tpiA (AN618_15440, A0A140L7X6)
  D-glyceraldehyde 3-phosphate = dihydroxyacetone phosphate [RHEA:18585]

Sub-pathway: pyruvate from D-glyceraldehyde 3-phosphate
Step 2 of 5: phosphoglycerate kinase (EC 2.7.2.3). Genes: pgk (AN618_15450, A0A140L7X7)
  (2R)-3-phosphoglycerate + ATP = (2R)-3-phospho-glyceroyl phosphate + ADP [RHEA:14801]
Step 3 of 5: phosphoglycerate mutase (2,3-diphosphoglycerate-dependent) (EC 5.4.2.11); phosphoglycerate mutase (2,3-diphosphoglycerate-independent) (EC 5.4.2.12). Genes: gpmI (AN618_15430, A0A140L7X5)
  (2R)-2-phosphoglycerate = (2R)-3-phosphoglycerate [RHEA:15901]
Step 4 of 5: phosphopyruvate hydratase (EC 4.2.1.11). Genes: eno (AN618_15420, A0A140L7X4)
  (2R)-2-phosphoglycerate = phosphoenolpyruvate + H2O [RHEA:10164]
Step 5 of 5: pyruvate kinase (EC 2.7.1.40). Genes: pyk (AN618_03240, A0A140LDE3)
  pyruvate + ATP = phosphoenolpyruvate + ADP + H(+) [RHEA:18157]
